Organism: Methylomonas methanica MC09. Proteins placed by automatic annotation (unreviewed entries).

Member: tRNA (guanine(46)-N(7))-methyltransferase (EC 2.1.1.33). Genes: trmB (Metme_0508, G0A2E0)
  guanosine(46) in tRNA + S-adenosyl-L-methionine = N(7)-methylguanosine(46) in tRNA + S-adenosyl-L-homocysteine [RHEA:42708]

Pathway: N(7)-methylguanine-tRNA biosynthesis (trna modification) in Methylomonas methanica MC09.
